Adenosylcobalamin biosynthesis in Trinickia violacea

Class: Cofactor biosynthesis. Proteins placed by automatic annotation (unreviewed entries).

Sub-pathway: cob(II)yrinate a,c-diamide from precorrin-2 (aerobic route)
Step 1 of 10: precorrin-2 C(20)-methyltransferase (EC 2.1.1.130). Genes: FAZ95_24640 (A0A4V1EI33)
  precorrin-2 + S-adenosyl-L-methionine = precorrin-3A + S-adenosyl-L-homocysteine + H(+) [RHEA:16841]

Sub-pathway: cob(II)yrinate a,c-diamide from sirohydrochlorin (anaerobic route)
Step 6 of 10: cobalt-precorrin-5B (C(1))-methyltransferase (EC 2.1.1.195). Genes: cbiD (FAZ95_24660, A0A4P8IYP9)
  Co-precorrin-5B + S-adenosyl-L-methionine = Co-precorrin-6A + S-adenosyl-L-homocysteine [RHEA:26285]
Step 10 of 10: cobyrinate a,c-diamide synthase (glutamine-hydrolyzing) (EC 6.3.5.11). Genes: cbiA (FAZ95_24485, A0A4V1EI30)
  cob(II)yrinate + 2 L-glutamine + 2 ATP + 2 H2O = cob(II)yrinate a,c diamide + 2 L-glutamate + 2 ADP + 2 phosphate + 2 H(+) [RHEA:26289]

Sub-pathway: adenosylcobalamin from cob(II)yrinate a,c-diamide
Step 2 of 7: corrinoid adenosyltransferase (EC 2.5.1.17). Genes: cobO (FAZ95_24490, A0A4P8IV96)
  2 cob(II)alamin + reduced [electron-transfer flavoprotein] + 2 ATP = 2 adenosylcob(III)alamin + 2 triphosphate + oxidized [electron-transfer flavoprotein] + 3 H(+) [RHEA:28671]
  2 cob(II)yrinate a,c diamide + reduced [electron-transfer flavoprotein] + 2 ATP = 2 adenosylcob(III)yrinate a,c-diamide + 2 triphosphate + oxidized [electron-transfer flavoprotein] + 3 H(+) [RHEA:11528]
Step 5 of 7: adenosylcobinamide-phosphate guanylyltransferase (EC 2.7.7.62); adenosylcobinamide kinase (EC 2.7.1.156). Genes: cobU (FAZ95_04900, A0A4P8INT1)
  adenosylcob(III)inamide phosphate + GTP + H(+) = adenosylcob(III)inamide-GDP + diphosphate [RHEA:22712]
  adenosylcob(III)inamide + ATP = adenosylcob(III)inamide phosphate + ADP + H(+) [RHEA:15769]
  adenosylcob(III)inamide + GTP = adenosylcob(III)inamide phosphate + GDP + H(+) [RHEA:15765]
Step 7 of 7: adenosylcobinamide-GDP ribazoletransferase (EC 2.7.8.26). Genes: cobS (FAZ95_04875, A0A4P8J087)
  alpha-ribazole + adenosylcob(III)inamide-GDP = adenosylcob(III)alamin + GMP + H(+) [RHEA:16049]
  alpha-ribazole 5'-phosphate + adenosylcob(III)inamide-GDP = adenosylcob(III)alamin 5'-phosphate + GMP + H(+) [RHEA:23560]

Not placed at a step:
Member: threonine-phosphate decarboxylase (EC 4.1.1.81). Genes: FAZ95_04890 (A0A4P8IL37)
  O-phospho-L-threonine + H(+) = (R)-1-aminopropan-2-yl phosphate + CO2 [RHEA:11492]
Other members. Genes: cobD (FAZ95_04895, A0A4P8IIL9), cobQ (FAZ95_04905, A0A4P8INW5), cobD (FAZ95_16065, A0A4P8IQE4), FAZ95_24645 (A0A4P8IVC0), cobM (FAZ95_24670, A0A4P8IVC3), FAZ95_24665 (A0A4P8IWU2), cbiE (FAZ95_24655, A0A4P8IXV7), cobJ (FAZ95_24635, A0A4P8J1Z0)
